L-isoleucine biosynthesis in Nonomuraea fuscirosea

Class: Amino-acid biosynthesis. Proteins placed by automatic annotation (unreviewed entries).

Sub-pathway: 2-oxobutanoate from L-threonine
Step 1 of 1: threonine ammonia-lyase (EC 4.3.1.19). Genes: ilvA (B0I32_12544, A0A2T0ME45)
  L-threonine = 2-oxobutanoate + NH4(+) [RHEA:22108]

Sub-pathway: 2-oxobutanoate from pyruvate
Step 1 of 3: (R)-citramalate synthase (EC 2.3.3.21). Genes: B0I32_12381 (A0A2T0MLA7)
  pyruvate + acetyl-CoA + H2O = (3R)-citramalate + CoA + H(+) [RHEA:19045]

Sub-pathway: L-isoleucine from 2-oxobutanoate
Step 1 of 4: acetolactate synthase (EC 2.2.1.6). Genes: B0I32_123118 (A0A2T0ML47), B0I32_123117 (A0A2T0ML60)
  2 pyruvate + H(+) = (2S)-2-acetolactate + CO2 [RHEA:25249]
Step 2 of 4: ketol-acid reductoisomerase (NADP(+)) (EC 1.1.1.86); ketol-acid reductoisomerase [NAD(P)(+)] (EC 1.1.1.383). Genes: ilvC (B0I32_123116, A0A2T0ML39)
  (2R)-2,3-dihydroxy-3-methylbutanoate + NADP(+) = (2S)-2-acetolactate + NADPH + H(+) [RHEA:22068]
  (2R,3R)-2,3-dihydroxy-3-methylpentanoate + NADP(+) = (S)-2-ethyl-2-hydroxy-3-oxobutanoate + NADPH + H(+) [RHEA:13493]
Step 3 of 4: dihydroxy-acid dehydratase (EC 4.2.1.9). Genes: ilvD (B0I32_122203, A0A2T0MLZ7), ilvD (B0I32_10536, A0A2T0N380)
  (2R)-2,3-dihydroxy-3-methylbutanoate = 3-methyl-2-oxobutanoate + H2O [RHEA:24809]
  (2R,3R)-2,3-dihydroxy-3-methylpentanoate = (S)-3-methyl-2-oxopentanoate + H2O [RHEA:27694]
Step 4 of 4: branched-chain-amino-acid transaminase (EC 2.6.1.42). Genes: ilvE (B0I32_1095, A0A2T0MXX0)
  L-leucine + 2-oxoglutarate = 4-methyl-2-oxopentanoate + L-glutamate [RHEA:18321]
  L-isoleucine + 2-oxoglutarate = (S)-3-methyl-2-oxopentanoate + L-glutamate [RHEA:24801]
  L-valine + 2-oxoglutarate = 3-methyl-2-oxobutanoate + L-glutamate [RHEA:24813]
Step 4 of 4: branched-chain-amino-acid transaminase (EC 2.6.1.42). Genes: B0I32_12384 (A0A2T0ML50)
  L-isoleucine + 2-oxoglutarate = (S)-3-methyl-2-oxopentanoate + L-glutamate [RHEA:24801]
  L-leucine + 2-oxoglutarate = 4-methyl-2-oxopentanoate + L-glutamate [RHEA:18321]
  L-valine + 2-oxoglutarate = 3-methyl-2-oxobutanoate + L-glutamate [RHEA:24813]
